Isopentenyl diphosphate biosynthesis via mevalonate pathway in Armillaria solidipes

Class: Isoprenoid biosynthesis. Proteins placed by automatic annotation (unreviewed entries).

Sub-pathway: isopentenyl diphosphate from (R)-mevalonate
Step 1 of 3: mevalonate kinase (EC 2.7.1.36). Genes: ARMSODRAFT_992628 (A0A2H3BXC4)
  (R)-mevalonate + ATP = (R)-5-phosphomevalonate + ADP + H(+) [RHEA:17065]
Step 2 of 3: phosphomevalonate kinase (EC 2.7.4.2). Genes: ARMSODRAFT_586574 (A0A2H3BZD0)
  (R)-5-phosphomevalonate + ATP = (R)-5-diphosphomevalonate + ADP [RHEA:16341]
Step 3 of 3: diphosphomevalonate decarboxylase (EC 4.1.1.33). Genes: ARMSODRAFT_635968 (A0A2H3C2N2)
  (R)-5-diphosphomevalonate + ATP = isopentenyl diphosphate + ADP + CO2 + phosphate [RHEA:23732]
